A KEGG organism pathway
Organism: Roseobacter litoralis (Prokaryotes > Bacteria > Alphaproteobacteria > Roseobacter)
Projected from a reference pathway through KEGG orthologs, so not all of it need apply to this organism.

Interactions and regulation (reference wiring, genes placed by orthology)
  RLO149_c033970 [MMAB] activates Cob(II)alamin by binding.
  Cobamide coenzyme activates mutB1.
  Cobamide coenzyme binds RLO149_c030330 [MMAA].
  RLO149_c030330 [MMAA] binds mutB1.

Genes
  RLO149_c033970: cob(I)yrinic acid a,c-diamide adenosyltransferase [K00798; EC 2.5.1.17]
  RLO149_c030330: LAO/AO transport system ATPase [K07588; EC 3.6.5.-]
  mutB1 (RLO149_c011820): methylmalonyl-CoA mutase large subunit MutB [K01847; EC 5.4.99.2]
  metHB (RLO149_c008010): methionine synthase (B12-dependent) subunit B [K00548; EC 2.1.1.13]
  metHA (RLO149_c008020): methionine synthase (B12-dependent) subunit A [K00548; EC 2.1.1.13]
  RLO149_c013770: hypothetical protein [K00548; EC 2.1.1.13]
  RLO149_c022580: putative methionine synthase (B12 dependent) subunit 1 [K00548; EC 2.1.1.13]

This pathway is Cobalamin transport and metabolism - Roseobacter litoralis.
KEGG pathway rli04980
Class: Organismal Systems > Digestive system
